A KEGG organism pathway
Organism: Penicillium rubens (Eukaryotes > Fungi > Ascomycetes > Eurotiomycetes)
Derived from the reference map by orthology, which does not show that the pathway is active here.

Interactions and regulation (reference wiring, genes placed by orthology):
  Key: -> activation, -| inhibition, => induced expression, =| repressed expression, --- binding, -+- dissociation, ..> indirect effect, -/- lost interaction, ... state change.
  N7525_009057 [TTK] -> N7525_002912 [MAD1] (phosphorylation)
  N7525_002912 [MAD1] -+- the complex of N7525_002524 [MAD2] + N7525_010396 [CDC20]
  the complex of N7525_002524 [MAD2] + N7525_010396 [CDC20] -> the complex of N7525_002524 [MAD2] + N7525_010396 [CDC20] + N7525_006504 [BUB3]
  the complex of N7525_002524 [MAD2] + N7525_010396 [CDC20] + N7525_006504 [BUB3] -| the complex of N7525_009230 [APC1] group (N7525_009230 [APC1], N7525_005284 [APC2], N7525_010293 [APC4], N7525_009170 [APC5], N7525_008076 [APC6], N7525_008062 [APC8], N7525_010353 [APC10], N7525_007924 [APC11]) + N7525_010396 [CDC20]
  N7525_008575 [SKP1]/N7525_008545 [RBX1] -| N7525_006920 [CDC6] (ubiquitination)
  N7525_006920 [CDC6] --- N7525_011004 [ORC1] group (N7525_011004 [ORC1], N7525_004792 [ORC2], N7525_007693 [ORC3], N7525_010004 [ORC4], N7525_004203 [ORC5], N7525_006526 [ORC6])
  N7525_011004 [ORC1] group --- N7525_008100 [MCM5] group (N7525_008100 [MCM5], N7525_004344 [MCM7], N7525_010706 [MCM4], N7525_002497 [MCM2], N7525_010911 [MCM3], N7525_007653 [MCM6])
  the complex of N7525_005277 [BUB1] + N7525_006504 [BUB3] -> N7525_010396 [CDC20] (phosphorylation)
  N7525_006504 [BUB3] -> the complex of N7525_002524 [MAD2] + N7525_010396 [CDC20] + N7525_006504 [BUB3]
  N7525_009307 [CHEK2] -| N7525_008624 [RFX1_2_3]
  N7525_001585 [CDC28] ..> the complex of N7525_001971 [PHO85] + N7525_010874 [PCL1]
  N7525_001585 [CDC28] -> N7525_006920 [CDC6] (phosphorylation)
  N7525_005271 [MIH1] -> N7525_001585 [CDC28] (dephosphorylation)
  N7525_001962 [ESP1] -| the complex of N7525_001314 [SMC3] + N7525_009097 [SMC1] + N7525_005386 [SCC1] + N7525_006714 [STAG1_2]
  N7525_010273 [CDC45] --- N7525_008100 [MCM5] group
  the complex of N7525_001753 [DBF4] + N7525_009249 [CDC7] -> N7525_008100 [MCM5] group (phosphorylation)
  the complex of N7525_008575 [SKP1]/N7525_008545 [RBX1] + N7525_001311 [MET30] -| N7525_003637 [SWE1] (ubiquitination)
  N7525_003637 [SWE1] -| N7525_001585 [CDC28] (phosphorylation)
  N7525_001585 [CDC28] -| N7525_003228 [SWI5] (phosphorylation)
  N7525_003228 [SWI5] => N7525_001971 [PHO85]
  N7525_007141 [PRMT5] -| N7525_003637 [SWE1] (phosphorylation)
  N7525_004080 [DBF2] -> N7525_000802 [CDC14] (phosphorylation)
  N7525_000802 [CDC14] -> N7525_003228 [SWI5] (dephosphorylation)

Genes:
  N7525_005277: uncharacterized protein [K02178; EC 2.7.11.1]
  N7525_006504: uncharacterized protein [K02180]
  N7525_008100: uncharacterized protein [K02209; EC 5.6.2.3]
  N7525_004344: DNA replication licensing factor MCM7 [K02210; EC 5.6.2.3]
  N7525_010706: uncharacterized protein [K02212; EC 5.6.2.3]
  N7525_006920: uncharacterized protein [K02213]
  N7525_009249: uncharacterized protein [K02214; EC 2.7.11.1]
  N7525_005968: uncharacterized protein [K02216; EC 2.7.11.1]
  N7525_006033: DASH complex subunit Dam1 [K02307]
  N7525_001753: uncharacterized protein [K02309]
  N7525_001962: uncharacterized protein [K02365; EC 3.4.22.49]
  N7525_007141: uncharacterized protein [K02516; EC 2.1.1.320]
  N7525_002524: uncharacterized protein [K02537]
  N7525_002497: uncharacterized protein [K02540; EC 5.6.2.3]
  N7525_010911: uncharacterized protein [K02541; EC 5.6.2.3]
  N7525_007653: uncharacterized protein [K02542; EC 5.6.2.3]
  N7525_005271: uncharacterized protein [K02555; EC 3.1.3.48]
  N7525_011004: ATPase AAA-type core [K02603]
  N7525_004792: uncharacterized protein [K02604]
  N7525_007693: uncharacterized protein [K02605]
  N7525_010004: uncharacterized protein [K02606]
  N7525_004203: uncharacterized protein [K02607]
  N7525_006526: uncharacterized protein [K02608]
  N7525_005783: uncharacterized protein [K02830; EC 3.1.11.2]
  N7525_008575: uncharacterized protein [K03094]
  N7525_003637: uncharacterized protein [K03114; EC 2.7.11.1]
  N7525_009230: uncharacterized protein [K03348]
  N7525_005284: uncharacterized protein [K03349]
  N7525_010293: Anaphase-promoting complex subunit 4 [K03351]
  N7525_009170: uncharacterized protein [K03352]
  N7525_008076: uncharacterized protein [K03353]
  N7525_008062: uncharacterized protein [K03355]
  N7525_010353: uncharacterized protein [K03357]
  N7525_007924: uncharacterized protein [K03358]
  N7525_010396: uncharacterized protein [K03363]
  N7525_000770: uncharacterized protein [K03456]
  Pc18g02160: Pc18g02160 [K03456]
  N7525_008545: uncharacterized protein [K03868; EC 2.3.2.32]
  N7525_002160: uncharacterized protein [K04354]
  Pc12g03110: Pc12g03110 [K04354]
  N7525_006025: uncharacterized protein [K04371; EC 2.7.11.24]
  N7525_006480: uncharacterized protein [K04382; EC 3.1.3.16]
  Pc21g20690: Pc21g20690 [K04382; EC 3.1.3.16]
  N7525_001585: uncharacterized protein [K04563; EC 2.7.11.22]
  N7525_010273: uncharacterized protein [K06628]
  N7525_009097: uncharacterized protein [K06636]
  N7525_000802: uncharacterized protein [K06639; EC 3.1.3.16, 3.1.3.48]
  N7525_009307: uncharacterized protein [K06641; EC 2.7.11.1]
  N7525_001971: uncharacterized protein [K06655; EC 2.7.11.22]
  N7525_010874: uncharacterized protein [K06656]
  N7525_001314: uncharacterized protein [K06669]
  N7525_005386: uncharacterized protein [K06670]
  N7525_006714: uncharacterized protein [K06671]
  N7525_005336: uncharacterized protein [K06672]
  N7525_010010: uncharacterized protein [K06674]
  N7525_008870: Structural maintenance of chromosomes protein [K06675]
  N7525_006984: uncharacterized protein [K06676]
  N7525_009248: Condensin complex subunit 1 N-terminal [K06677]
  N7525_008032: uncharacterized protein [K06678]
  N7525_002912: uncharacterized protein [K06679]
  N7525_004080: uncharacterized protein [K06684; EC 2.7.11.-]
  N7525_009057: uncharacterized protein [K08866; EC 2.7.12.1]
  N7525_008624: transcription factor like protein RFX-Penicillium chrysogenum [K09173]
  N7525_003228: uncharacterized protein [K09202]
  N7525_001311: uncharacterized protein [K10259]
  N7525_008934: uncharacterized protein [K11272]
  N7525_003965: uncharacterized protein [K12412]
  N7525_008979: uncharacterized protein [K18669; EC 2.7.12.1]

This pathway is Cell cycle - yeast - Penicillium rubens.
KEGG pathway pcs04111
Class: Cellular Processes > Cell growth and death
